A KEGG organism pathway
Organism: Pempheris klunzingeri (Eukaryotes > Animals > Fishes > other Teleostei)
Genes are placed on KEGG's reference pathway by orthology. The organism may not use every step.
Only part of this genome's gene assignments is listed here.

Reaction sequence 1:
(1) Ammonia => Carbamoyl phosphate. 2 ATP + Ammonia + CO2 + H2O <=> 2 ADP + Orthophosphate + Carbamoyl phosphate (R00149, EC 6.3.4.16). Catalysed by carbamoyl-phosphate synthase (ammonia): cps1 (139208211).
(2) Carbamoyl phosphate + L-Ornithine => L-Citrulline. Carbamoyl phosphate + L-Ornithine <=> Orthophosphate + L-Citrulline (R01398, EC 2.1.3.3). Catalysed by ornithine carbamoyltransferase: otc (139208418).
(3) L-Citrulline + L-Aspartate => N-(L-Arginino)succinate. ATP + L-Citrulline + L-Aspartate <=> AMP + Diphosphate + N-(L-Arginino)succinate (R01954, EC 6.3.4.5). Catalysed by argininosuccinate synthase: ass1 (139218819).
(4) N-(L-Arginino)succinate => L-Arginine + Fumarate. N-(L-Arginino)succinate <=> Fumarate + L-Arginine (R01086, EC 4.3.2.1). Catalysed by argininosuccinate lyase: asl (139212877).
(5) L-Arginine => L-Ornithine + Urea. L-Arginine + H2O <=> L-Ornithine + Urea (R00551, EC 3.5.3.1). Catalysed by arginase: arg2 (139211584), arg1 (139219465).

Further reactions:
  L-Glutamate => N-Acetyl-L-glutamate. Acetyl-CoA + L-Glutamate <=> CoA + N-Acetyl-L-glutamate (R00259, EC 2.3.1.1). Catalysed by N-acetylglutamate synthase: nags (139216843).
  L-Glutamine => Carbamoyl phosphate. 2 ATP + L-Glutamine + HCO3- + H2O <=> 2 ADP + Orthophosphate + L-Glutamate + Carbamoyl phosphate (R00575, EC 6.3.5.5). Catalysed by carbamoyl-phosphate synthase / aspartate carbamoyltransferase / dihydroorotase: cad (139217635).
  N-Acetylornithine => L-Ornithine. N-Acetylornithine + H2O <=> Acetate + L-Ornithine (R00669, EC 3.5.1.14). Catalysed by aminoacylase: 139212268.
  L-Glutamate <=> Ammonia. L-Glutamate + NAD+ + H2O <=> 2-Oxoglutarate + Ammonia + NADH + H+ (R00243, EC 1.4.1.3). Catalysed by glutamate dehydrogenase (NAD(P)+): glud1a (139210490), glud1b (139219606).
  L-Glutamate <=> Ammonia. L-Glutamate + NADP+ + H2O <=> 2-Oxoglutarate + Ammonia + NADPH + H+ (R00248, EC 1.4.1.3). Catalysed by glutamate dehydrogenase (NAD(P)+): glud1a, glud1b.
  L-Arginine <=> L-Citrulline. 2 L-Arginine + 4 Oxygen + 3 NADPH + 3 H+ <=> 2 Nitric oxide + 2 L-Citrulline + 3 NADP+ + 4 H2O (R00557, EC 1.14.13.39). Catalysed by nitric-oxide synthase, brain: nos1 (139203395).
  L-Glutamine => Ammonia. L-Glutamine + H2O <=> L-Glutamate + Ammonia (R00256, EC 3.5.1.2, 6.3.5.5). Catalysed by glutaminase: glsl (139201978), glsb (139207989), gls2b (139208770), gls2a (139209507), 139223507; carbamoyl-phosphate synthase / aspartate carbamoyltransferase / dihydroorotase: cad.
  2-Oxoglutarate => L-Glutamate. L-Aspartate + 2-Oxoglutarate <=> Oxaloacetate + L-Glutamate (R00355, EC 2.6.1.1). Catalysed by aspartate aminotransferase, cytoplasmic: 139198893, got1l1 (139204447), got1 (139210657); aspartate aminotransferase, mitochondrial: 139199174.

Name of this pathway: Arginine biosynthesis - Pempheris klunzingeri
KEGG pathway pklu00220
Class: Metabolism > Amino acid metabolism

Modules complete in this genome:
  Urea cycle (M00029)
  Arginine biosynthesis, ornithine => arginine (M00844)
